Pathway: Chloroalkane and chloroalkene degradation - Roseovarius pelagicus
KEGG pathway rpel00625
Organism: Roseovarius pelagicus (Prokaryotes > Bacteria > Alphaproteobacteria > Roseovarius)
Genes are placed on KEGG's reference pathway by orthology. The organism may not use every step.
Class: Metabolism > Xenobiotics biodegradation and metabolism

[Reactions]
Chloroacetaldehyde => Chloroacetic acid. Chloroacetaldehyde + NAD+ + H2O <=> Chloroacetic acid + NADH + H+ (R05286, EC 1.2.1.3). Catalysed by aldehyde dehydrogenase (NAD+): N7U68_06410, N7U68_12460, N7U68_16570, N7U68_00010, N7U68_00275.
Chloroacetic acid => Glycolate. Chloroacetic acid + H2O <=> Glycolate + Hydrochloric acid (R05287, EC 3.8.1.2, 3.8.1.3). Catalysed by 2-haloacid dehalogenase: N7U68_19605; haloacetate dehalogenase: N7U68_19990.
trans-3-Chloro-2-propene-1-ol => trans-3-Chloroallyl aldehyde. trans-3-Chloro-2-propene-1-ol + NAD+ <=> trans-3-Chloroallyl aldehyde + NADH + H+ (R05233, EC 1.1.1.1). Catalysed by S-(hydroxymethyl)glutathione dehydrogenase / alcohol dehydrogenase: N7U68_16415, N7U68_19575; alcohol dehydrogenase, propanol-preferring: N7U68_04065.
trans-3-Chloroallyl aldehyde => trans-3-Chloroacrylic acid. trans-3-Chloroallyl aldehyde + H2O <=> trans-3-Chloroacrylic acid + 2 H+ (R05237, EC 1.2.1.3). Catalysed by aldehyde dehydrogenase (NAD+): N7U68_06410, N7U68_12460, N7U68_16570, N7U68_00010, N7U68_00275.
cis-3-Chloro-2-propene-1-ol => cis-3-Chloroallyl aldehyde. cis-3-Chloro-2-propene-1-ol + NAD+ <=> cis-3-Chloroallyl aldehyde + NADH + H+ (R05234, EC 1.1.1.1). Catalysed by S-(hydroxymethyl)glutathione dehydrogenase / alcohol dehydrogenase: N7U68_16415, N7U68_19575; alcohol dehydrogenase, propanol-preferring: N7U68_04065.
cis-3-Chloroallyl aldehyde => cis-3-Chloroacrylic acid. cis-3-Chloroallyl aldehyde + H2O <=> cis-3-Chloroacrylic acid + 2 H+ (R05238, EC 1.2.1.3). Catalysed by aldehyde dehydrogenase (NAD+): N7U68_06410, N7U68_12460, N7U68_16570, N7U68_00010, N7U68_00275.
